Glycerophospholipid metabolism in Haloferax volcanii DS2

Class: Membrane lipid metabolism. Proteins placed by automatic annotation (unreviewed entries).

Member: geranylgeranylglycerol-phosphate geranylgeranyltransferase (EC 2.5.1.42). Genes: ubiA2 (HVO_1436, D4GY32)
  sn-3-O-(geranylgeranyl)glycerol 1-phosphate + (2E,6E,10E)-geranylgeranyl diphosphate = 2,3-bis-O-(geranylgeranyl)-sn-glycerol 1-phosphate + diphosphate [RHEA:18109]
Member: sn-glycerol-1-phosphate dehydrogenase (EC 1.1.1.261). Genes: gldA (HVO_0822, D4GUF0)
  sn-glycerol 1-phosphate + NAD(+) = dihydroxyacetone phosphate + NADH + H(+) [RHEA:21412]
  sn-glycerol 1-phosphate + NADP(+) = dihydroxyacetone phosphate + NADPH + H(+) [RHEA:21416]
Member: phosphoglycerol geranylgeranyltransferase (EC 2.5.1.41). Genes: pcrB1 (HVO_0680, D4GT16), pcrB2 (HVO_1086, D4GW01)
  sn-glycerol 1-phosphate + (2E,6E,10E)-geranylgeranyl diphosphate = sn-3-O-(geranylgeranyl)glycerol 1-phosphate + diphosphate [RHEA:23404]
Member: CDP-2,3-bis-(O-geranylgeranyl)-sn-glycerol synthase (EC 2.7.7.67). Genes: carS (HVO_0332, D4GZW1)
  2,3-bis-O-(geranylgeranyl)-sn-glycerol 1-phosphate + CTP + H(+) = CDP-2,3-bis-O-(geranylgeranyl)-sn-glycerol + diphosphate [RHEA:25690]
